Organism: Pantoea coffeiphila. Proteins placed by automatic annotation (unreviewed entries).

Sub-pathway: L-glutamate and succinate from L-arginine
Step 1 of 5: arginine N-succinyltransferase (EC 2.3.1.109). Genes: astA (CQW29_19380, A0A2S9I7X7)
  succinyl-CoA + L-arginine = N(2)-succinyl-L-arginine + CoA + H(+) [RHEA:15185]
Step 2 of 5: N-succinylarginine dihydrolase (EC 3.5.3.23). Genes: astB (CQW29_19390, A0A2S9I802)
  N(2)-succinyl-L-arginine + 2 H2O + 2 H(+) = N(2)-succinyl-L-ornithine + 2 NH4(+) + CO2 [RHEA:19533]
Step 4 of 5: succinylglutamate-semialdehyde dehydrogenase (EC 1.2.1.71). Genes: astD (CQW29_19385, A0A2S9I856)
  N-succinyl-L-glutamate 5-semialdehyde + NAD(+) + H2O = N-succinyl-L-glutamate + NADH + 2 H(+) [RHEA:10812]
Step 5 of 5: succinylglutamate desuccinylase (EC 3.5.1.96). Genes: astE (CQW29_19395, A0A2S9I801)
  N-succinyl-L-glutamate + H2O = L-glutamate + succinate [RHEA:15169]

Pathway: L-arginine degradation via AST pathway (amino-acid degradation) in Pantoea coffeiphila.
